# Pyrimidine metabolism - Sphaerospermopsis kisseleviana
KEGG pathway skv00240
Organism: Sphaerospermopsis kisseleviana (Prokaryotes > Bacteria > Cyanobacteriota > Sphaerospermopsis)
Projected from a reference pathway through KEGG orthologs, so not all of it need apply to this organism.
Only part of this genome's gene assignments is listed here.
Class: Metabolism > Nucleotide metabolism

Pyrimidine ribonucleotide biosynthesis, UMP => UDP/UTP,CDP/CTP (module M00052, complete in this genome):
(1) UMP <=> UDP. ATP + UMP <=> ADP + UDP (R00158, EC 2.7.4.22). Catalysed by uridylate kinase: NIES73_20560.
(2) UDP <=> UTP. ATP + UDP <=> ADP + UTP (R00156, EC 2.7.4.6). Catalysed by nucleoside-diphosphate kinase: NIES73_04890.
(3) UTP => CTP. ATP + UTP + Ammonia <=> ADP + Orthophosphate + CTP (R00571, EC 6.3.4.2). Catalysed by CTP synthase: NIES73_02880. Alternatively: ATP + UTP + L-Glutamine + H2O <=> ADP + Orthophosphate + CTP + L-Glutamate (R00573, EC 6.3.4.2). Catalysed by CTP synthase: NIES73_02880.
(4) CTP <=> CDP. ATP + CDP <=> ADP + CTP (R00570, EC 2.7.4.6). Catalysed by nucleoside-diphosphate kinase: NIES73_04890.

De novo pyrimidine biosynthesis, glutamine (+ PRPP) => UMP (module M00051, partly present):
(1) L-Glutamine => Carbamoyl phosphate. 2 ATP + L-Glutamine + HCO3- + H2O <=> 2 ADP + Orthophosphate + L-Glutamate + Carbamoyl phosphate (R00575, EC 6.3.5.5). Catalysed by carbamoyl-phosphate synthase large subunit: NIES73_29820; carbamoyl-phosphate synthase small subunit: NIES73_08280.
(2) Carbamoyl phosphate => N-Carbamoyl-L-aspartate. Carbamoyl phosphate + L-Aspartate <=> Orthophosphate + N-Carbamoyl-L-aspartate (R01397, EC 2.1.3.2). Catalysed by aspartate carbamoyltransferase catalytic subunit: NIES73_28420.
(3) N-Carbamoyl-L-aspartate <=> (S)-Dihydroorotate. (S)-Dihydroorotate + H2O <=> N-Carbamoyl-L-aspartate (R01993, EC 3.5.2.3). Catalysed by dihydroorotase: NIES73_16400, NIES73_40410.
(4) (S)-Dihydroorotate <=> Orotate. (S)-Dihydroorotate + Fumarate <=> Orotate + Succinate (R01867, EC 1.3.98.1). Catalysed by dihydroorotate dehydrogenase (fumarate): NIES73_25500. Alternatively: (S)-Dihydroorotate + Quinone <=> Orotate + Hydroquinone (R01868, EC 1.3.5.2). Catalysed by dihydroorotate dehydrogenase: NIES73_44990.
(5) Orotate + 5-Phospho-alpha-D-ribose 1-diphosphate <=> Orotidine 5'-phosphate. Orotidine 5'-phosphate + Diphosphate <=> Orotate + 5-Phospho-alpha-D-ribose 1-diphosphate (R01870, EC 2.4.2.10). Catalysed by orotate phosphoribosyltransferase: NIES73_23060; uridine monophosphate synthetase: NIES73_40210.
(6) Orotidine 5'-phosphate => UMP. Orotidine 5'-phosphate <=> UMP + CO2 (R00965, EC 4.1.1.23). Catalysed by orotidine-5'-phosphate decarboxylase: NIES73_01240; uridine monophosphate synthetase: NIES73_40210.

Pyrimidine deoxyribonucleotide biosynthesis, UDP => dTTP (module M00938, partly present):
(1) UDP => dUDP. Reaction R02018.
(2) dUDP <=> dUTP. ATP + dUDP <=> ADP + dUTP (R02331, EC 2.7.4.6). Catalysed by nucleoside-diphosphate kinase: NIES73_04890.
(3) dUTP => dUMP. Reaction R02100.
(4) dUMP => dTMP. dUMP + 5,10-Methylenetetrahydrofolate <=> Dihydrofolate + dTMP (R02101, EC 2.1.1.45). Catalysed by thymidylate synthase: NIES73_37620.
(5) dTMP => dTDP. ATP + dTMP <=> ADP + dTDP (R02094, EC 2.7.4.9). Catalysed by dTMP kinase: NIES73_01960.
(6) dTDP <=> dTTP. ATP + dTDP <=> ADP + dTTP (R02093, EC 2.7.4.6). Catalysed by nucleoside-diphosphate kinase: NIES73_04890.

Further reactions:
3-Oxopropanoate => 3-Hydroxypropanoate. 3-Hydroxypropanoate + NADP+ <=> 3-Oxopropanoate + NADPH + H+ (R09289, EC 1.1.1.-). Catalysed by 3-hydroxy acid dehydrogenase / malonic semialdehyde reductase: NIES73_37050.
Uracil => UMP. UMP + Diphosphate <=> Uracil + 5-Phospho-alpha-D-ribose 1-diphosphate (R00966, EC 2.4.2.9). Catalysed by uracil phosphoribosyltransferase: NIES73_36030; pyrimidine operon attenuation protein / uracil phosphoribosyltransferase: NIES73_37260.
UMP => Uridine. UMP + H2O <=> Uridine + Orthophosphate (R00963, EC 3.1.3.5). Catalysed by 5'/3'-nucleotidase: NIES73_26930, NIES73_44890.
dUMP => dUDP. ATP + dUMP <=> ADP + dUDP (R02098, EC 2.7.4.9). Catalysed by dTMP kinase: NIES73_01960.
dUMP => Deoxyuridine. dUMP + H2O <=> Deoxyuridine + Orthophosphate (R02102, EC 3.1.3.5). Catalysed by 5'/3'-nucleotidase: NIES73_26930, NIES73_44890.
dTMP => Thymidine. dTMP + H2O <=> Thymidine + Orthophosphate (R01569, EC 3.1.3.5). Catalysed by 5'/3'-nucleotidase: NIES73_26930, NIES73_44890.
Cytosine => Uracil. Cytosine + H2O <=> Uracil + Ammonia (R00974, EC 3.5.4.1). Catalysed by cytosine/creatinine deaminase: NIES73_27270.
CMP => Cytidine. CMP + H2O <=> Cytidine + Orthophosphate (R00511, EC 3.1.3.5). Catalysed by 5'/3'-nucleotidase: NIES73_26930, NIES73_44890.
CMP <=> CDP. ATP + CMP <=> ADP + CDP (R00512, EC 2.7.4.25). Catalysed by pantoate ligase / CMP/dCMP kinase: NIES73_41010.
dCDP <=> dCTP. ATP + dCDP <=> ADP + dCTP (R02326, EC 2.7.4.6). Catalysed by nucleoside-diphosphate kinase: NIES73_04890.
dCMP => dUMP. dCMP + H2O <=> dUMP + Ammonia (R01663, EC 3.5.4.12). Catalysed by dCMP deaminase: NIES73_37590.
dCMP => Deoxycytidine. dCMP + H2O <=> Deoxycytidine + Orthophosphate (R01664, EC 3.1.3.5). Catalysed by 5'/3'-nucleotidase: NIES73_26930, NIES73_44890.
dCMP <=> dCDP. ATP + dCMP <=> ADP + dCDP (R01665, EC 2.7.4.25). Catalysed by pantoate ligase / CMP/dCMP kinase: NIES73_41010.
2'-Deoxy-5-hydroxymethylcytidine-5'-diphosphate => 2'-Deoxy-5-hydroxymethylcytidine-5'-triphosphate. 2'-Deoxy-5-hydroxymethylcytidine-5'-diphosphate + ATP <=> 2'-Deoxy-5-hydroxymethylcytidine-5'-triphosphate + ADP (R00139, EC 2.7.4.6). Catalysed by nucleoside-diphosphate kinase: NIES73_04890.
5-Methylcytosine => Thymine. 5-Methylcytosine + H2O <=> Thymine + Ammonia (R01411, EC 3.5.4.1). Catalysed by cytosine/creatinine deaminase: NIES73_27270.
3'-UMP => Uridine. 3'-UMP + H2O <=> Uridine + Orthophosphate (R01877, EC 3.1.3.6). Catalysed by 5'/3'-nucleotidase: NIES73_26930, NIES73_44890.
3'-CMP => Cytidine. 3'-CMP + H2O <=> Cytidine + Orthophosphate (R02370, EC 3.1.3.6). Catalysed by 5'/3'-nucleotidase: NIES73_26930, NIES73_44890.

Modules complete in this genome:
Pyrimidine ribonucleotide biosynthesis, UMP => UDP/UTP,CDP/CTP (M00052)
